Organism: Eoetvoesiella caeni. Proteins placed by automatic annotation (unreviewed entries).

Member: glycerol-3-phosphate dehydrogenase [NAD(P)(+)] (EC 1.1.1.94); glycerol-3-phosphate dehydrogenase (NAD(+)) (EC 1.1.1.8). Genes: gpsA (DFR37_107129, A0A366H9Y6)
  sn-glycerol 3-phosphate + NAD(+) = dihydroxyacetone phosphate + NADH + H(+) [RHEA:11092]
  sn-glycerol 3-phosphate + NADP(+) = dihydroxyacetone phosphate + NADPH + H(+) [RHEA:11096]

Pathway: glycerophospholipid metabolism (membrane lipid metabolism) in Eoetvoesiella caeni.
